# Non-homologous end-joining - Lonchura striata (white-rumped munia)
KEGG pathway lsr03450
Organism: Lonchura striata (white-rumped munia) (Eukaryotes > Animals > Birds > Passeriformes)
Genes are placed on KEGG's reference pathway by orthology. The organism may not use every step.
Class: Genetic Information Processing > Replication and repair

Nonhomologous end joining (NHEJ) eliminates DNA double-strand breaks (DSBs) by direct ligation. NHEJ involves binding of the KU heterodimer to double-stranded DNA ends, recruitment of DNA-PKcs (MRX complex in yeast), processing of ends, and recruitment of the DNA ligase IV (LIG4)-XRCC4 complex, which brings about ligation. A recent study shows that bacteria accomplish NHEJ using just two proteins (Ku and DNA ligase), whereas eukaryotes require many factors. NHEJ repairs DSBs at all stages of the cell cycle, bringing about the ligation of two DNA DSBs without the need for sequence homology, and so is error-prone.

Genes
XRCC6 (110483113): X-ray repair cross-complementing protein 6 [K10884]
XRCC5 (110468325): X-ray repair cross-complementing protein 5 isoform X1 [K10885]
DCLRE1C (110470939): protein artemis [K10887; EC 3.1.-.-]
PRKDC (110473763): DNA-dependent protein kinase catalytic subunit [K06642; EC 2.7.11.1]
POLL (110473588): DNA polymerase lambda [K03512; EC 2.7.7.7, 4.2.99.-]
DNTT (110473700): DNA nucleotidylexotransferase [K00977; EC 2.7.7.31]
LIG4 (110479341): DNA ligase 4 [K10777; EC 6.5.1.1]
XRCC4 (110482525): DNA repair protein XRCC4 isoform X1 [K10886]
NHEJ1 (110468350): non-homologous end-joining factor 1 [K10980]
RAD50 (110481032): DNA repair protein RAD50 isoform X1 [K10866; EC 3.6.-.-]
MRE11 (110478400): double-strand break repair protein MRE11 [K10865]
FEN1 (110467544): flap endonuclease 1 [K04799; EC 3.1.-.-]
